# Vesicle trafficking > ER export trafficking > protein cargo receptor activities > membrane protein cargo receptor (CNIH)

Organism: Solanum tuberosum
Source: MapMan bin assignment (PLAZA 5.0)

Genes assigned to this bin (5):
LOC102579679, LOC102586917, LOC102599129, LOC102605899, PGSC0003DMG402012773

Identifier: 22.1.2.2
Parent bin: Vesicle trafficking > ER export trafficking > protein cargo receptor activities
